Pathway: Phagosome - Macadamia integrifolia (macadamia nut)
KEGG pathway ming04145
Organism: Macadamia integrifolia (macadamia nut) (Eukaryotes > Plants > Eudicots > Protea family)
Projected from a reference pathway through KEGG orthologs, so not all of it need apply to this organism.
Class: Cellular Processes > Transport and catabolism

Phagocytosis is the process of taking in relatively large particles by a cell, and is a central mechanism in the tissue remodeling, inflammation, and defense against infectious agents. A phagosome is formed when the specific receptors on the phagocyte surface recognize ligands on the particle surface. After formation, nascent phagosomes progressively acquire digestive characteristics. This maturation of phagosomes involves regulated interaction with the other membrane organelles, including recycling endosomes, late endosomes and lysosomes. The fusion of phagosomes and lysosomes releases toxic products that kill most bacteria and degrade them into fragments. However, some bacteria have strategies to escape the bactericidal mechanisms associated with phagocytosis and survive within host phagocytes.

Interactions and regulation (reference wiring, genes placed by orthology):
  122058190 [RAB5A] group (122058190 [RAB5A], 122071516 [RAB5A], 122078001 [RAB5A], 122079582 [RAB5A], 122090278 [RAB5A]) binds 122077036 [PIK3C3].

Genes:
  122061670: dynamin-2A-like [K01528; EC 3.6.5.5]
  122073094: dynamin-2A-like [K01528; EC 3.6.5.5]
  122065472: syntaxin-81 [K08492]
  122061959: 25.3 kDa vesicle transport protein-like [K08517]
  122087477: 25.3 kDa vesicle transport protein isoform X1 [K08517]
  122089397: 25.3 kDa vesicle transport protein [K08517]
  122070905: vacuolar protein sorting-associated protein 9A-like isoform X1 [K20131]
  122074453: vacuolar protein sorting-associated protein 9A-like [K20131]
  122088674: vacuolar protein sorting-associated protein 9A-like [K20131]
  122058190: ras-related protein RABF1 [K07887]
  122071516: ras-related protein RHN1-like isoform X1 [K07887]
  122078001: ras-related protein RABF2b [K07887]
  122079582: ras-related protein RHN1 [K07887]
  122090278: ras-related protein RHN1-like [K07887]
  122077036: phosphatidylinositol 3-kinase, root isoform [K00914; EC 2.7.1.137]
  122059777: V-type proton ATPase catalytic subunit A-like [K02145; EC 7.1.2.2]
  122093830: V-type proton ATPase catalytic subunit
  122070997: V-type proton ATPase subunit
  122073968: V-type proton ATPase subunit
  122073097: V-type proton ATPase subunit C-like isoform X1 [K02148]
  122093682: V-type proton ATPase subunit
